Organism: Elaeis guineensis
Source: MapMan bin assignment (PLAZA 5.0)

Genes assigned to this bin (4):
p5.00_sc00082_p0024, p5.00_sc00228_p0001, p5.00_sc00307_p0012, p5.00_sc01216_p0002

MapMan bin: Chromatin organisation > nucleosome remodeling > ISWI chromatin remodeling complexes > ISWI-CRA complex > component FHA
Identifier: 12.4.2.3.3
Parent bin: Chromatin organisation > nucleosome remodeling > ISWI chromatin remodeling complexes > ISWI-CRA complex
